A KEGG organism pathway
Organism: Clavelina lepadiformis (light-bulb sea squirt) (Eukaryotes > Animals > other Chordates > Tunicates)
Derived from the reference map by orthology, which does not show that the pathway is active here.
Only part of this genome's gene assignments is listed here.

Genes
  143465551: dihydrofolate reductase [K00287; EC 1.5.1.3]
  143462650: homocysteine S-methyltransferase [K00547; EC 2.1.1.10]
  143459732: 5-methyltetrahydrofolate--homocysteine methyltransferase [K00548; EC 2.1.1.13]
  143473041: 5-formyltetrahydrofolate cyclo-ligase [K01934; EC 6.3.3.2]
  143451662: ATP-binding cassette sub-family C member 4-like isoform X1 [K05673]
  143449331: solute carrier organic anion transporter family member 2B1-like [K14352]
  143446714: methylenetetrahydrofolate reductase (NADPH) [K25004; EC 1.5.1.53]

Name of this pathway: Folate transport and metabolism - Clavelina lepadiformis (light-bulb sea squirt)
KEGG pathway clep04981
Class: Organismal Systems > Digestive system
